# Tyrosine metabolism - Renibacterium salmoninarum
KEGG pathway rsa00350
Organism: Renibacterium salmoninarum (Prokaryotes > Bacteria > Actinomycetota > Renibacterium)
Derived from the reference map by orthology, which does not show that the pathway is active here.
Class: Metabolism > Amino acid metabolism

Homoprotocatechuate degradation, homoprotocatechuate => 2-oxohept-3-enedioate (module M00533, partly present)
1. 3,4-Dihydroxyphenylacetate <=> 2-Hydroxy-5-carboxymethylmuconate semialdehyde. Reaction R03303. No gene is listed for this step.
2. 2-Hydroxy-5-carboxymethylmuconate semialdehyde <=> 5-Carboxymethyl-2-hydroxymuconate. 2-Hydroxy-5-carboxymethylmuconate semialdehyde + NAD+ + H2O <=> 5-Carboxymethyl-2-hydroxymuconate + NADH + H+ (R04418, EC 1.2.1.60). Catalysed by 5-carboxymethyl-2-hydroxymuconic-semialdehyde dehydrogenase: RSal33209_1504.
3. 5-Carboxymethyl-2-hydroxymuconate => 5-Carboxy-2-oxohept-3-enedioate. Reaction R04379. No gene is listed for this step.
4. 5-Carboxy-2-oxohept-3-enedioate => 2-Hydroxyhepta-2,4-dienedioate. 5-Carboxy-2-oxohept-3-enedioate <=> 2-Hydroxyhepta-2,4-dienedioate + CO2 (R04380, EC 4.1.1.68). Catalysed by 5-oxopent-3-ene-1,2,5-tricarboxylate decarboxylase / 2-hydroxyhepta-2,4-diene-1,7-dioate isomerase: RSal33209_1507.
5. 2-Hydroxyhepta-2,4-dienedioate <=> 2-Oxohept-3-enedioate. 2-Oxohept-3-enedioate <=> 2-Hydroxyhepta-2,4-dienedioate (R04134, EC 5.3.3.-). Catalysed by 5-oxopent-3-ene-1,2,5-tricarboxylate decarboxylase / 2-hydroxyhepta-2,4-diene-1,7-dioate isomerase: RSal33209_1507.

Further reactions
- L-Tyrosine <=> 3-(4-Hydroxyphenyl)pyruvate. L-Tyrosine + 2-Oxoglutarate <=> 3-(4-Hydroxyphenyl)pyruvate + L-Glutamate (R00734, EC 2.6.1.1, 2.6.1.9). Catalysed by aspartate aminotransferase: RSal33209_0658; histidinol-phosphate aminotransferase: RSal33209_0567, RSal33209_0735.
- Maleylpyruvate <=> 3-Fumarylpyruvate (R03868, EC 5.2.1.4). Catalysed by maleylpyruvate isomerase: RSal33209_0786.
- 4-Hydroxyphenylacetate => 3,4-Dihydroxyphenylacetate. 4-Hydroxyphenylacetate + Oxygen + NADH + H+ <=> 3,4-Dihydroxyphenylacetate + NAD+ + H2O (R02698, EC 1.14.14.9). Catalysed by 4-hydroxyphenylacetate 3-monooxygenase: RSal33209_1499.
- Succinate semialdehyde => Succinate. Succinate semialdehyde + NAD+ + H2O <=> Succinate + NADH + H+ (R00713, EC 1.2.1.16). Catalysed by succinate-semialdehyde dehydrogenase / glutarate-semialdehyde dehydrogenase: RSal33209_3001.
- Succinate semialdehyde => Succinate. Succinate semialdehyde + NADP+ + H2O <=> Succinate + NADPH + H+ (R00714, EC 1.2.1.16, 1.2.1.79). Catalysed by succinate-semialdehyde dehydrogenase / glutarate-semialdehyde dehydrogenase: RSal33209_3001.
- 3-Hydroxyphenylacetate => 3,4-Dihydroxyphenylacetate. 3-Hydroxyphenylacetate + Oxygen + NADH + H+ <=> 3,4-Dihydroxyphenylacetate + NAD+ + H2O (R03299, EC 1.14.14.9). Catalysed by 4-hydroxyphenylacetate 3-monooxygenase: RSal33209_1499.
